Organism: Gordonia sihwensis NBRC 108236. Proteins placed by automatic annotation (unreviewed entries).

Member: 5-amino-6-(D-ribitylamino)uracil--L-tyrosine 4-hydroxyphenyl transferase (EC 2.5.1.147); 7,8-didemethyl-8-hydroxy-5-deazariboflavin synthase (EC 4.3.1.32). Genes: fbiC (GSI01S_10_00590, L7LK69)
  5-amino-6-(D-ribitylamino)uracil + L-tyrosine + S-adenosyl-L-methionine = 5-amino-5-(4-hydroxybenzyl)-6-(D-ribitylimino)-5,6-dihydrouracil + 2-iminoacetate + 5'-deoxyadenosine + L-methionine + H(+) [RHEA:55200]
  5-amino-5-(4-hydroxybenzyl)-6-(D-ribitylimino)-5,6-dihydrouracil + S-adenosyl-L-methionine = 7,8-didemethyl-8-hydroxy-5-deazariboflavin + 5'-deoxyadenosine + L-methionine + NH4(+) + H(+) [RHEA:55204]

Pathway: coenzyme F0 biosynthesis (cofactor biosynthesis) in Gordonia sihwensis NBRC 108236.
